RNA processing > RNA surveillance > exosome complex > associated co-factor activities > SUPERKILLER (SKI) regulation complex
Physcomitrium patens, MapMan bin assignment (PLAZA 5.0)

Identifier: 16.4.1.2.6
Parent bin: RNA processing > RNA surveillance > exosome complex > associated co-factor activities
Child terms with annotated genes: RNA processing > RNA surveillance > exosome complex > associated co-factor activities > SUPERKILLER (SKI) regulation complex > RNA helicase component SKI2 (1); RNA processing > RNA surveillance > exosome complex > associated co-factor activities > SUPERKILLER (SKI) regulation complex > component SKI3 (1); RNA processing > RNA surveillance > exosome complex > associated co-factor activities > SUPERKILLER (SKI) regulation complex > component SKI8/VIP3 (2); RNA processing > RNA surveillance > exosome complex > associated co-factor activities > SUPERKILLER (SKI) regulation complex > associated EXO9 interaction GTPase (SKI7) (1)

RNA processing > RNA surveillance > exosome complex > associated co-factor activities > SUPERKILLER (SKI) regulation complex > RNA helicase component SKI2 (1):
LOC112273341

RNA processing > RNA surveillance > exosome complex > associated co-factor activities > SUPERKILLER (SKI) regulation complex > component SKI3 (1):
LOC112286737

RNA processing > RNA surveillance > exosome complex > associated co-factor activities > SUPERKILLER (SKI) regulation complex > component SKI8/VIP3 (2):
Pp3c2_28090, Pp3c2_28110

RNA processing > RNA surveillance > exosome complex > associated co-factor activities > SUPERKILLER (SKI) regulation complex > associated EXO9 interaction GTPase (SKI7) (1):
LOC112282947
